avenacin biosynthesis, initial reactions

Organism: Camellia sinensis
Source: TeaCyc enzyme list, placed on PMN pathways by enzyme name (computationally predicted pathway/genome database)

Reaction steps:
1. (3S)-2,3-epoxy-2,3-dihydrosqualene => β-amyrin (EC 5.4.99.39; RXN-7570)
   enzyme: beta-amyrin synthase, encoded by CSS0019841, CSS0041201, CSS0020282, CSS0041740, CSS0022649, CSS0000334, CSS0001238, CSS0024457, CSS0002348, CSS0002728, CSS0024902, CSS0025430, CSS0003912, CSS0025566, CSS0005390, CSS0026279, CSS0006004, CSS0008048, CSS0028135, CSS0029166, CSS0010857, CSS0010937, CSS0012581, CSS0031651, CSS0032382, CSS0032647, CSS0035375, CSS0035391, CSS0014420, CSS0035742, CSS0048292, CSS0049136, CSS0037067, CSS0016578, CSS0039628
2. (3S)-2,3-epoxy-2,3-dihydrosqualene => cycloartenol (EC 5.4.99.8; CYCLOARTENOL-SYNTHASE-RXN)
   enzyme: cycloartenol synthase, encoded by CSS0021147, CSS0024682, CSS0007989, CSS0008081, CSS0028011, CSS0012997, CSS0046953, CSS0014272, CSS0015198, CSS0039525

Genes (45): CSS0019841, CSS0041201, CSS0020282, CSS0041740, CSS0022649, CSS0000334, CSS0001238, CSS0024457, CSS0002348, CSS0002728, CSS0024902, CSS0025430, CSS0003912, CSS0025566, CSS0005390, CSS0026279, CSS0006004, CSS0008048, CSS0028135, CSS0029166, CSS0010857, CSS0010937, CSS0012581, CSS0031651, CSS0032382, CSS0032647, CSS0035375, CSS0035391, CSS0014420, CSS0035742, CSS0048292, CSS0049136, CSS0037067, CSS0016578, CSS0039628, CSS0021147, CSS0024682, CSS0007989, CSS0008081, CSS0028011, CSS0012997, CSS0046953, CSS0014272, CSS0015198, CSS0039525

Identifier: PWY-6115
Pathway class: Triterpenoid Biosynthesis
Linked pathways: cycloartenol -> phytosterol biosynthesis (plants); (3S)-2,3-epoxy-2,3-dihydrosqualene -> epoxysqualene biosynthesis
Evidence in the reference record: computational

Summary (from the reference record of this pathway):
avenacin is a antifungal saponins in which the aglycones are β-amyrin-derived pentacyclic triterpenoids esterified with either N-methylanthranilic acid or benzoic acid, and the sugar unit is a branched trisaccharide. They are found exclusively in Avena oat roots and have been implicated in the resistance of Avena seedlings to the fungal soil pathogen Gaeumannomyces graminis var. tritici, the causal agent of `take-all' disease of wheat and barley. The pentacyclic triterpenoid part of the avenacins, in common with the tetracyclic triterpenoid ring system of the phytosterols and their conjugates, is formed from mevalonic acid by way of isopentenyl diphosphate, farnesyl diphosphate and 2,3-oxidosqualene. The avenacin and phytosterol pathways then diverge with the cyclization of (3S)-2,3-epoxy-2,3-dihydrosqualene to form the β-amyrin needed for avenacin biosynthesis and the cycloartenol needed for phytosterol biosynthesis. The formation of avenacin from β-amyrin requires: (i) extensive oxyfunctionalization of the pentacyclic triterpenoid nucleus of b- amyrin, (ii) esterification of the partly or fully functionalized β-amyrin nucleus with either N-methylanthranilic acid, avenacin A-1 and B-1 or benzoic acid avenacin A-2 and B-2 [PMID 10872206].
